EMBL GEMs Sulfitobacter pseudonitzschiae SMR1: Amino acids and related molecules
Organism: Sulfitobacter pseudonitzschiae SMR1
14 reactions and 9 genes.
The model file names no subsystems; reactions are grouped by the subsystem or pathway that their identifiers have in BiGG, VMH, KEGG or MetaCyc, so a group may be only a fragment of its pathway.

reaction | equation | compartment | EC | gene rule | PMID
Arginase | L-Arginine + H2O → Urea + L Ornithine | cytosol | 3.5.3.1 | WP_089420443.1 | -
Ornithine carbamoyltransferase | Carbamoyl phosphate + L Ornithine ⇌ L-Citrulline + H+ + Phosphate | cytosol | 2.1.3.3 | WP_089419377.1 | -
Dihydroxy acid dehydratase  2 3 dihydroxy 3 methylpentanoate | (R)-2,3-Dihydroxy-3-methylpentanoate → H2O + R 2 Oxo 3 methylpentanoate | cytosol | - | WP_089422800.1 | -
Isoleucine dehydrogenase | H2O + L-Isoleucine + NAD+ ⇌ H+ + NADH + Ammonium + R 2 Oxo 3 methylpentanoate | cytosol | 1.4.1.20, 1.4.1.9 | - | -
Formimidoylglutamase | H2O + N-Formimidoyl-L-glutamate → L-Glutamate + Formamide | cytosol | 3.5.3.8 | - | -
Histidinol phosphate transaminase | L-Glutamate + 3-(Imidazol-4-yl)-2-oxopropyl phosphate → 2-Oxoglutarate + H+ + L-Histidinol phosphate | cytosol | 2.6.1.9 | WP_089421041.1 | -
Gamma glutamyltransferase | Reduced glutathione + H2O ⇌ Cys-Gly + L-Glutamate | extracellular space | 3.4.19, 3.4.19.13 | WP_089422426.1 | -
Phosphoribosyl AMP cyclohydrolase | H+ + H2O + 1-(5-Phosphoribosyl)-AMP → 1-(5-Phosphoribosyl)-5-[(5-phosphoribosylamino)methylideneamino]imidazole-4-carboxamide | cytosol | 3.5.4.19 | WP_089420640.1 | -
O succinylhomoserine lyase  methanethiol | O-Succinyl-L-homoserine + Methanethiol → H+ + L-Methionine + Succinate | cytosol | 4.2.99.9 | - | -
L methionine R oxide  H2O2 | Hydrogen peroxide + L-Methionine → H2O + L methionine R oxide | cytosol | - | WP_089421608.1 | -
L methionine R oxide reductase  trdrd | Reduced thioredoxin + L methionine R oxide → H2O + L-Methionine + Oxidized thioredoxin | cytosol | - | WP_089421608.1 | -
L methionine S oxide reductase  H2O2 | Hydrogen peroxide + L-Methionine → H2O + L Methionine S oxide | cytosol | - | WP_089421710.1 | -
L methionine S oxide reductase  trdrd | Reduced thioredoxin + L Methionine S oxide → H2O + L-Methionine + Oxidized thioredoxin | cytosol | 1.8.4.13, 1.8.4.14 | WP_089421710.1 | -
Tryptophanase  L cysteine | L-Cysteine + H2O → H+ + Hydrogen sulfide + Ammonium + Pyruvate | cytosol | 4.4.1.1, 4.4.1.28, 4.4.1.8 | WP_089420274.1 | -

Genes: WP_089420443.1, WP_089422800.1, WP_089422426.1, WP_089421041.1, WP_089421608.1, WP_089421710.1, WP_089419377.1, WP_089420640.1, WP_089420274.1